Organism: Cellulomonas gilvus ATCC 13127. Proteins placed by automatic annotation (unreviewed entries).

Sub-pathway: UDP-N-acetyl-alpha-D-glucosamine from N-acetyl-alpha-D-glucosamine 1-phosphate
Step 1 of 1: UDP-N-acetylglucosamine diphosphorylase (EC 2.7.7.23); glucosamine-1-phosphate N-acetyltransferase (EC 2.3.1.157). Genes: glmU (Celgi_0596, F8A6Q6)
  N-acetyl-alpha-D-glucosamine 1-phosphate + UTP + H(+) = UDP-N-acetyl-alpha-D-glucosamine + diphosphate [RHEA:13509]
  alpha-D-glucosamine 1-phosphate + acetyl-CoA = N-acetyl-alpha-D-glucosamine 1-phosphate + CoA + H(+) [RHEA:13725]

Pathway: UDP-N-acetyl-alpha-D-glucosamine biosynthesis (nucleotide-sugar biosynthesis) in Cellulomonas gilvus ATCC 13127.
